Organism: Asparagus officinalis
Source: MapMan bin assignment (PLAZA 5.0)

Genes assigned to this bin (2):
- evm.TU.AsparagusV1_08.2956.V1.1
- evm.TU.AsparagusV1_06.23.V1.1

MapMan bin: External stimuli response > temperature > cold response > cold-responsive protein kinase (CRPK)
Identifier: 26.4.3.3
Parent bin: External stimuli response > temperature > cold response
